5-phospho-alpha-D-ribose 1-diphosphate biosynthesis in Companilactobacillus halodurans

Class: Metabolic intermediate biosynthesis. Proteins placed by automatic annotation (unreviewed entries).

Sub-pathway: 5-phospho-alpha-D-ribose 1-diphosphate from D-ribose 5-phosphate (route I)
Step 1 of 1: ribose-phosphate diphosphokinase (EC 2.7.6.1). Genes: prs (FHL05_10155, A0A5P0ZYS0)
  D-ribose 5-phosphate + ATP = 5-phospho-alpha-D-ribose 1-diphosphate + AMP + H(+) [RHEA:15609]
